Organism: Neolewinella litorea. Proteins placed by automatic annotation (unreviewed entries).

Sub-pathway: D-glyceraldehyde 3-phosphate and glycerone phosphate from D-glucose
Step 2 of 4: glucose-6-phosphate isomerase (EC 5.3.1.9). Genes: pgi (E4021_03640, A0A4S4NT92)
  alpha-D-glucose 6-phosphate = beta-D-fructose 6-phosphate [RHEA:11816]
Step 3 of 4: 6-phosphofructokinase (EC 2.7.1.11). Genes: pfkA (E4021_05130, A0A4S4NUE6)
  beta-D-fructose 6-phosphate + ATP = beta-D-fructose 1,6-bisphosphate + ADP + H(+) [RHEA:16109]
Step 4 of 4: fructose-bisphosphate aldolase (EC 4.1.2.13). Genes: fbaA (E4021_02035, A0A4S4NSG9)
  beta-D-fructose 1,6-bisphosphate = D-glyceraldehyde 3-phosphate + dihydroxyacetone phosphate [RHEA:14729]

Sub-pathway: D-glyceraldehyde 3-phosphate from glycerone phosphate
Step 1 of 1: triose-phosphate isomerase (EC 5.3.1.1). Genes: tpiA (E4021_01555, A0A4S4NPV3)
  D-glyceraldehyde 3-phosphate = dihydroxyacetone phosphate [RHEA:18585]

Sub-pathway: pyruvate from D-glyceraldehyde 3-phosphate
Step 2 of 5: phosphoglycerate kinase (EC 2.7.2.3). Genes: pgk (E4021_15595, A0A4S4NE26)
  (2R)-3-phosphoglycerate + ATP = (2R)-3-phospho-glyceroyl phosphate + ADP [RHEA:14801]
Step 3 of 5: phosphoglycerate mutase (2,3-diphosphoglycerate-dependent) (EC 5.4.2.11); phosphoglycerate mutase (2,3-diphosphoglycerate-independent) (EC 5.4.2.12). Genes: gpmI (E4021_04185, A0A4S4NP47)
  (2R)-2-phosphoglycerate = (2R)-3-phosphoglycerate [RHEA:15901]
Step 4 of 5: phosphopyruvate hydratase (EC 4.2.1.11). Genes: eno (E4021_10950, A0A4S4NKE5)
  (2R)-2-phosphoglycerate = phosphoenolpyruvate + H2O [RHEA:10164]
Step 5 of 5: pyruvate kinase (EC 2.7.1.40). Genes: pyk (E4021_08265, A0A4S4NLE5)
  pyruvate + ATP = phosphoenolpyruvate + ADP + H(+) [RHEA:18157]

Pathway: glycolysis (carbohydrate degradation) in Neolewinella litorea.
